Coenzyme metabolism > molybdenum cofactor biosynthesis > molybdenum ion insertion
Lotus japonicus, MapMan bin assignment (MapMan store resource 543)

Identifier: 7.1.3
Parent bin: Coenzyme metabolism > molybdenum cofactor biosynthesis
Child terms with annotated genes: Coenzyme metabolism > molybdenum cofactor biosynthesis > molybdenum ion insertion > bifunctional molybdopterin adenylyltransferase and molybdenumtransferase (CNX1) (1)

Coenzyme metabolism > molybdenum cofactor biosynthesis > molybdenum ion insertion > bifunctional molybdopterin adenylyltransferase and molybdenumtransferase (CNX1) (1):
- lotjagi1g1v0059300
